Riboflavin biosynthesis in Halopseudomonas laoshanensis

Class: Cofactor biosynthesis. Proteins placed by automatic annotation (unreviewed entries).

Sub-pathway: 2-hydroxy-3-oxobutyl phosphate from D-ribulose 5-phosphate
Step 1 of 1: 3,4-dihydroxy-2-butanone-4-phosphate synthase (EC 4.1.99.12). Genes: ribB (DT594_18435, A0A7V7GMT7)
  D-ribulose 5-phosphate = (2S)-2-hydroxy-3-oxobutyl phosphate + formate + H(+) [RHEA:18457]

Sub-pathway: 5-amino-6-(D-ribitylamino)uracil from GTP
Step 1 of 4: GTP cyclohydrolase II (EC 3.5.4.25). Genes: ribA (DT594_18465, A0A7V7GM66)
  GTP + 4 H2O = 2,5-diamino-6-hydroxy-4-(5-phosphoribosylamino)-pyrimidine + formate + 2 phosphate + 3 H(+) [RHEA:23704]
Step 2 of 4: diaminohydroxyphosphoribosylaminopyrimidine deaminase (EC 3.5.4.26); 5-amino-6-(5-phosphoribosylamino)uracil reductase (EC 1.1.1.193). Genes: ribD (DT594_18420, A0A7V7KTP0)
  2,5-diamino-6-hydroxy-4-(5-phosphoribosylamino)-pyrimidine + H2O + H(+) = 5-amino-6-(5-phospho-D-ribosylamino)uracil + NH4(+) [RHEA:21868]
  5-amino-6-(5-phospho-D-ribitylamino)uracil + NADP(+) = 5-amino-6-(5-phospho-D-ribosylamino)uracil + NADPH + H(+) [RHEA:17845]

Sub-pathway: riboflavin from 2-hydroxy-3-oxobutyl phosphate and 5-amino-6-(D-ribitylamino)uracil
Step 1 of 2: 6,7-dimethyl-8-ribityllumazine synthase (EC 2.5.1.78). Genes: ribH (DT594_18440, A0A7V7GPK2)
  (2S)-2-hydroxy-3-oxobutyl phosphate + 5-amino-6-(D-ribitylamino)uracil = 6,7-dimethyl-8-(1-D-ribityl)lumazine + phosphate + 2 H2O + H(+) [RHEA:26152]
